Thiamine metabolism in Fusobacterium russii ATCC 25533
Subsystem of AGORA2 Fusobacterium russii ATCC 25533, a genome-scale metabolic model of Fusobacterium russii ATCC 25533, version 2.01. It holds 10 reactions and 10 genes.

1. 4-amino-5-hydroxymethyl-2-methylpyrimidine synthetase (AHMMPS)
   5-amino-1-(5-phospho-D-ribosyl)imidazole + H2O → 4-Amino-5-hydroxymethyl-2-methylpyrimidine + glycolaldehyde + 0.5 O2 + phosphate  (cytosol)
   Genes: g.31680.CDS.1599
   MetaNetX MNXR80464

2. hydroxymethylpyrimidine kinase (ATP) (HMPK1), EC 2.7.1.49
   4-Amino-5-hydroxymethyl-2-methylpyrimidine + ATP → 4-Amino-2-methyl-5-phosphomethylpyrimidine + ADP + H+  (cytosol)
   Genes: 1278306.3.peg.70
   MetaNetX MNXR2985

3. phosphomethylpyrimidine kinase (PMPK), EC 2.7.4.7
   4-Amino-2-methyl-5-phosphomethylpyrimidine + ATP → 2-Methyl-4-amino-5-hydroxymethylpyrimidine diphosphate + ADP  (cytosol)
   Genes: 1278306.3.70_18.peg
   MetaNetX MNXR69768

4. thiamine-phosphate diphosphorylase (TMPPP), EC 2.5.1.3
   2-Methyl-4-amino-5-hydroxymethylpyrimidine diphosphate + 4-Methyl-5-(2-phosphoethyl)-thiazole + H+ → Diphosphate + Thiamin monophosphate  (cytosol)
   Genes: 1278306.3.peg.69
   MetaNetX MNXR55960

5. Thiamine-phosphate diphosphorylase (TMPPP_1)
   2-Methyl-4-amino-5-hydroxymethylpyrimidine diphosphate + 4-Methyl-5-[2-(phosphonooxy)ethyl]-1,3-thiazole-2-carboxylate + 2 H+ ⇌ CO2 + Diphosphate + Thiamin monophosphate  (cytosol)
   Genes: 1278306.3.69_5.peg

6. 4-amino-2-methyl-5-phosphomethylpyrimidine synthetase (AMPMS2)
   5-amino-1-(5-phospho-D-ribosyl)imidazole + H2O + NAD+ → 4-Amino-2-methyl-5-phosphomethylpyrimidine + 2 Formate + 3 H+ + NADH  (cytosol)
   Genes: 1278306.3.peg.1608
   MetaNetX MNXR68362

7. 4-amino-2-methyl-5-phosphomethylpyrimidine synthetase (AMPMS3)
   5-amino-1-(5-phospho-D-ribosyl)imidazole + S-Adenosyl-L-methionine → 4-Amino-2-methyl-5-phosphomethylpyrimidine + carbon monoxide + 5-Deoxyadenosine + Formate + 2 H+ + L-methionine  (cytosol)
   Genes: 1278306.3.1608_16.peg

8. thiazole phosphate synthesis (THZPSN)
   ATP + L-cysteine + 1-deoxy-D-xylulose 5-phosphate + L-tyrosine → 4-Hydroxy-benzyl alcohol + 4-Methyl-5-(2-phosphoethyl)-thiazole + L-alanine + AMP + CO2 + H2O + H+ + Diphosphate  (cytosol)
   Genes: unknown genes and g.31680.CDS.593
   MetaNetX MNXR69971

9. Thiamin Pyrophosphokinase (Ec 2.7.6.2) (TMDPK)
   ATP + Thiamin → AMP + H+ + Thiamine diphosphate  (cytosol)
   Genes: g.31680.CDS.335
   KEGG R00619; MetaNetX MNXR104886

10. thiaminase (TMN), EC 3.5.99.2
   H2O + Thiamin → 4-Amino-5-hydroxymethyl-2-methylpyrimidine + 4-Methyl-5-(2-hydroxyethyl)-thiazole + H+  (cytosol)
   Genes: g.31680.CDS.494
   MetaNetX MNXR5106

Genes: g.31680.CDS.1599, 1278306.3.peg.1608, 1278306.3.1608_16.peg, 1278306.3.peg.70, 1278306.3.70_18.peg, g.31680.CDS.593, g.31680.CDS.335, g.31680.CDS.494, 1278306.3.peg.69, 1278306.3.69_5.peg